EMBL GEMs Alistipes inops 627: Amino Acid Metabolism
Organism: Alistipes inops 627
7 reactions and 4 genes.
The model file names no subsystems; reactions are grouped by the subsystem or pathway that their identifiers have in BiGG, VMH, KEGG or MetaCyc, so a group may be only a fragment of its pathway.

reaction | equation | compartment | EC | gene rule | PMID
Carboxyspermidine dehydrogenase | L-Aspartate 4-semialdehyde + H+ + Nicotinamide adenine dinucleotide phosphate - reduced + Putrescine -> H2O + Nicotinamide adenine dinucleotide phosphate + Carboxyspermidine | cytosol | 1.5.1.43 | WP_022064156.1 | -
Carboxynorspermidine decarboxylase | H+ + Carboxyspermidine -> CO2 + Spermidine | cytosol | 4.1.1.96 | WP_035473008.1 | -
Phenylacetate-CoA ligase (indoleacetate) | ATP + Coenzyme A + Indole 3 acetate -> AMP + Diphosphate + S-2-(indol-3-yl)acetyl-CoA | cytosol | - | - | -
Pyridoxal-5-phosphate synthase | Glyceraldehyde 3-phosphate + L-Glutamine + Alpha-D-Ribose 5-phosphate -> L-Glutamate + H+ + 3 H2O + Phosphate + Pyridoxal 5'-phosphate | cytosol | - | - | -
Ornithine transacetylase | N2-Acetyl-L-ornithine + L-Glutamate <-> N-Acetyl-L-glutamate + Ornithine | cytosol | 2.3.1.35 | WP_081976787.1 | -
PUTA3 | L-Glutamate 5-semialdehyde + H2O + Nicotinamide adenine dinucleotide -> L-Glutamate + 2 H+ + Nicotinamide adenine dinucleotide - reduced | cytosol | 1.2.1.88 | WP_035473466.1 | -
Phosphoserine:homoserine phosphotransferase | L-Homoserine + O-Phospho-L-serine -> O-Phospho-L-homoserine + L-Serine | cytosol | - | - | -